L-kynurenine degradation in Gramella jeungdoensis

Class: Amino-acid degradation. Proteins placed by automatic annotation (unreviewed entries).

Sub-pathway: L-alanine and anthranilate from L-kynurenine
Step 1 of 1: kynureninase (EC 3.7.1.3). Genes: kynU (E2488_02035, A0A4Y8AVX6)
  3-hydroxy-L-kynurenine + H2O = 3-hydroxyanthranilate + L-alanine + H(+) [RHEA:25143]
  L-kynurenine + H2O = anthranilate + L-alanine + H(+) [RHEA:16813]
